# Ascorbate and aldarate metabolism - Leuconostoc gasicomitatum
KEGG pathway lgs00053
Organism: Leuconostoc gasicomitatum (Prokaryotes > Bacteria > Bacilli > Leuconostoc)
Genes are placed on KEGG's reference pathway by orthology. The organism may not use every step.
Class: Metabolism > Carbohydrate metabolism

Ascorbate degradation, ascorbate => D-xylulose-5P (module M00550, partly present)
(1) Ascorbate => L-Ascorbate 6-phosphate. Protein N(pi)-phospho-L-histidine + Ascorbate <=> Protein histidine + L-Ascorbate 6-phosphate (R07671, EC 2.7.1.194). Catalysed by ascorbate PTS system EIIB component: ulaB (LEGAS_1795); ascorbate PTS system EIIC component: ulaA (LEGAS_1796).
(2) L-Ascorbate 6-phosphate => 3-Dehydro-L-gulonate 6-phosphate. L-Ascorbate 6-phosphate + H2O <=> 3-Dehydro-L-gulonate 6-phosphate (R07677, EC 3.1.1.-). Catalysed by L-ascorbate 6-phosphate lactonase: ulaG (LEGAS_1798).
(3) 3-Dehydro-L-gulonate 6-phosphate => L-Xylulose 5-phosphate. 3-Dehydro-L-gulonate 6-phosphate + H+ <=> L-Xylulose 5-phosphate + CO2 (R07125, EC 4.1.1.85). Catalysed by 3-dehydro-L-gulonate-6-phosphate decarboxylase: ulaD (LEGAS_1794).
(4) L-Xylulose 5-phosphate => L-Ribulose 5-phosphate. L-Ribulose 5-phosphate <=> L-Xylulose 5-phosphate (R03244, EC 5.1.3.22). Catalysed by L-ribulose-5-phosphate 3-epimerase: ulaE (LEGAS_1793).
(5) L-Ribulose 5-phosphate <=> D-Xylulose 5-phosphate (R05850, EC 5.1.3.4). Catalysed by L-ribulose-5-phosphate 4-epimerase: araD1 (LEGAS_0273), ulaF (LEGAS_1792).

Further reactions
  D-Glucuronolactone <=> D-Glucarate. D-Glucuronolactone + NAD+ + 2 H2O <=> D-Glucarate + NADH + H+ (R02957, EC 1.2.1.3). Catalysed by aldehyde dehydrogenase (NAD+): LEGAS_0957.
  2,5-Dioxopentanoate <=> 2-Oxoglutarate. 2,5-Dioxopentanoate + NADP+ + H2O <=> 2-Oxoglutarate + NADPH + H+ (R00264, EC 1.2.1.3). Catalysed by aldehyde dehydrogenase (NAD+): LEGAS_0957.
